L-homocysteine biosynthesis in Corynebacterium anserum

Class: Amino-acid biosynthesis. Proteins placed by automatic annotation (unreviewed entries).

Sub-pathway: L-homocysteine from S-adenosyl-L-homocysteine
Step 1 of 1: adenosylhomocysteinase (EC 3.13.2.1). Genes: ahcY (GP473_07165, A0A7G7YPP3)
  S-adenosyl-L-homocysteine + H2O = L-homocysteine + adenosine [RHEA:21708]
